# Mismatch repair - Defluviitoga tunisiensis
KEGG pathway dtn03430
Organism: Defluviitoga tunisiensis (Prokaryotes > Bacteria > Thermotogota > Defluviitoga)
Projected from a reference pathway through KEGG orthologs, so not all of it need apply to this organism.
Class: Genetic Information Processing > Replication and repair

DNA mismatch repair (MMR) is a highly conserved biological pathway that plays a key role in maintaining genomic stability. MMR corrects DNA mismatches generated during DNA replication, thereby preventing mutations from becoming permanent in dividing cells. MMR also suppresses homologous recombination and was recently shown to play a role in DNA damage signaling. Defects in MMR are associated with genome-wide instability, predisposition to certain types of cancer including HNPCC, resistance to certain chemotherapeutic agents, and abnormalities in meiosis and sterility in mammalian systems. The Escherichia coli MMR pathway has been extensively studied and is well characterized. In E. coli, the mismatch-activated MutS-MutL-ATP complex licenses MutH to incise the nearest unmethylated GATC sequence. UvrD and an exonuclease generate a gap. This gap is filled by pol III and DNA ligase. The GATC sites are then methylated by Dam. Several human MMR proteins have been identified based on their homology to E. coli MMR proteins. These include human homologs of MutS and MutL. Although E. coli MutS and MutL proteins are homodimers, human MutS and MutL homologs are heterodimers. The role of hemimethylated dGATC sites as a signal for strand discrimination is not conserved from E. coli to human. Human MMR is presumed to be nick-directed in vivo, and is thought to discriminate daughter and template strands using a strand-specific nick.

## Genes
  mutS (DTL3_0280): DNA mismatch repair protein MutS [K03555]
  DTL3_0275: Smr protein/MutS2 [K07456]
  mutL (DTL3_0646): DNA mismatch repair protein MutL [K03572]
  DTL3_0151: UvrD/REP helicase [K03657; EC 5.6.2.4]
  DTL3_0284: exonuclease VII large subunit [K03601; EC 3.1.11.6]
  DTL3_0374: single-stranded-DNA-specific exonuclease RecJ [K07462; EC 3.1.-.-]
  DTL3_0605: single-strand binding protein [K03111]
  DTL3_0206: DNA polymerase III subunit alpha [K02337; EC 2.7.7.7]
  polC (DTL3_1559): DNA polymerase III PolC-type [K03763; EC 2.7.7.7]
  DTL3_1679: DNA-directed DNA polymerase [K03763; EC 2.7.7.7]
  DTL3_0764: DNA polymerase III subunit beta [K02338; EC 2.7.7.7]
  DTL3_1669: DNA polymerase III subunit beta [K02338; EC 2.7.7.7]
  DTL3_1402: DNA polymerase III gamma/tau subunits-like protein [K02343; EC 2.7.7.7]
  DTL3_1590: DNA polymerase III subunits gamma and tau [K02343; EC 2.7.7.7]
  DTL3_0830: DNA polymerase III delta [K02340; EC 2.7.7.7]
  DTL3_1203: DNA polymerase III subunit epsilon [K02342; EC 2.7.7.7]
  ligA (DTL3_1755): DNA ligase [K01972; EC 6.5.1.2]
